One subsystem of 9749 (GEMsforTrophicLevels), a genome-scale metabolic model of Delphinapterus leucas: 18 reactions.

- NADP+ [cytosol] + NADPH [nucleus] <-> NADP+ [nucleus] + NADPH [cytosol]. HMR_9725, no gene assigned.
- 11-cis-retinol [cytosol] + 18-hydroxy-all-trans-retinoate [cytosol] + 18-hydroxy-all-trans-retinoate [endoplasmic reticulum] + 4-hydroxyvitamin A1 [cytosol] + 4-hydroxyvitamin A1 [endoplasmic reticulum] + 4-OH-13-cis-retinal [cytosol] + 4-OH-13-cis-retinal [endoplasmic reticulum] + 4-OH-retinal [cytosol] + 4-OH-retinal [endoplasmic reticulum] + 4-oxo-13-cis-retinoate [endoplasmic reticulum] + 4-oxo-9-cis-retinal [cytosol] + 4-oxo-9-cis-retinal [endoplasmic reticulum] + 4-oxo-9-cis-retinoyl-beta-glucuronide [cytosol] + 4-oxo-9-cis-retinoyl-beta-glucuronide [endoplasmic reticulum] + 4-oxo-all-trans-retinoate [cytosol] + 4-oxo-all-trans-retinoate [endoplasmic reticulum] + 4-oxoretinol [cytosol] + 5,8-epoxy-13-cis-retinoate [cytosol] + 9-cis-retinol [cytosol] + N-retinylidene-N-retinylethanolamine [cytosol] -> vitamin A derivatives [cytosol]. vitaminA, no gene assigned.
- [protein]-N6-(lipoyl)lysine [cytosol] + biotin [cytosol] + CoA [cytosol] + cobamide-coenzyme [mitochondria] + cytochrome-C [mitochondria] + FADH2 [cytosol] + L-carnitine [cytosol] + NADH [cytosol] + NADPH [cytosol] + riboflavin [cytosol] + tetrahydrobiopterin [cytosol] + THF [cytosol] + ubiquinol [mitochondria] + 0.1 vitamin A derivatives [cytosol] + 0.1 vitamin D derivatives [cytosol] + 0.1 vitamin E derivatives [cytosol] -> cofactors and vitamins [cytosol]. cofactors_vitamins, no gene assigned.
- alanine [cytosol] + arginine [cytosol] + asparagine [cytosol] + aspartate [cytosol] + cholesterol [cytosol] + cholesterol-ester pool [endoplasmic reticulum] + CL pool [cytosol] + cysteine [cytosol] + DNA [nucleus] + DNA-5-methylcytosine [nucleus] + glutamate [cytosol] + glutamine [cytosol] + glycine [cytosol] + histidine [cytosol] + isoleucine [cytosol] + leucine [cytosol] + lipid droplet [cytosol] + lysine [cytosol] + methionine [cytosol] + phenylalanine [cytosol] + phosphatidate-LD-TAG pool [cytosol] + PI pool [cytosol] + proline [cytosol] + RNA [cytosol] + serine [cytosol] + SM pool [cytosol] + threonine [cytosol] + tryptophan [cytosol] + tyrosine [cytosol] + valine [cytosol] + glycogen [cytosol] + cofactors and vitamins [cytosol] -> biomass [cytosol]. biomass_components, no gene assigned. Closed in the default model.
- 0.0031466 1,2-diacylglycerol-LD-TAG pool [cytosol] + 0.0012642 2-lysolecithin pool [cytosol] + 0.11871 alanine [cytosol] + 0.0009274 arginine [cytosol] + 0.012056 asparagine [cytosol] + 0.69277 aspartate [cytosol] + 0.0082708 cholesterol [cytosol] + 0.0065713 cholesterol-ester pool [endoplasmic reticulum] + 0.00057356 CL pool [cytosol] + 0.0012056 cysteine [cytosol] + 0.007581 DNA [nucleus] + 0.16786 glutamate [cytosol] + 0.19104 glutamine [cytosol] + 0.13911 glycine [cytosol] + 0.028749 histidine [cytosol] + 0.0037096 isoleucine [cytosol] + 0.011129 leucine [cytosol] + 0.009274 lysine [cytosol] + 0.0018548 methionine [cytosol] + 0.017171 PC-LD pool [cytosol] + 0.020051 PE-LD pool [cytosol] + 0.0037096 phenylalanine [cytosol] + 0.016414 phosphatidate-LD-TAG pool [cytosol] + 0.0030972 PI pool [cytosol] + 0.017992 proline [cytosol] + 0.005891 PS-LD pool [cytosol] + 0.0308145 RNA [cytosol] + 0.037096 serine [cytosol] + 0.0024143 SM pool [cytosol] + 0.027482 TAG-LD pool [cytosol] + 0.020403 threonine [cytosol] + 0.0009274 tryptophan [cytosol] + 0.0055644 tyrosine [cytosol] + 0.012056 valine [cytosol] + 0.26551 glycogen [cytosol] + 0.001 cofactors and vitamins [cytosol] + 0.0038601 1-acylglycerol-3P pool [cytosol] -> biomass [cytosol]. HMR Biomass Renal Cancer Reaction (EC 2.5.1.18), no gene assigned. Closed in the default model.
- 24-oxo-1alpha,23,25-trihydroxyvitamin D3 [cytosol] + 24-oxo-1alpha,23,25-trihydroxyvitamin D3 [mitochondria] + 25-hydroxyvitamin D3-26,23-lactone [cytosol] + 25-hydroxyvitamin D3-26,23-lactone [mitochondria] -> vitamin D derivatives [cytosol]. vitaminD, no gene assigned.
- 3-carboxy-alpha-chromanol + gamma-CEHC-glucuronide -> vitamin E derivatives in the cytosol. vitaminE, no gene assigned.
- (1aalpha,2beta,3alpha,11calpha)-1a,2,3,11c-tetrahydro-6,11-dimethylbenzo[6,7]phenanthro[3,4-b]oxirene-2,3-diol [cytosol] + (1R)-hydroxy-(2R)-glutathionyl-1,2-dihydronaphthalene [cytosol] + (1S)-hydroxy-(2S)-glutathionyl-1,2-dihydronaphthalene [cytosol] + 1,2-dihydroxy-3,4-epoxy-1,2,3,4-tetrahydronaphthalene [cytosol] + 1,2-naphthoquinone [cytosol] + 1,4-naphthoquinone [cytosol] + 1-naphthylamine [cytosol] + 1-nitro-5,6-dihydroxy-dihydronaphthalene [cytosol] + 1-nitro-5-glutathionyl-6-hydroxy-5,6-dihydronaphthalene [cytosol] + 1-nitro-5-hydroxy-6-glutathionyl-5,6-dihydronaphthalene [cytosol] + 1-nitro-7-glutathionyl-8-hydroxy-7,8-dihydronaphthalene [cytosol] + 1-nitro-7-hydroxy-8-glutathionyl-7,8-dihydronaphthalene [cytosol] + 2,2-dichloro-1,1-ethanediol [cytosol] + 2,3-dihydro-2-S-glutathionyl-3-hydroxy bromobenzene [cytosol] + 2-bromophenol [cytosol] + 3,4-dihydro-3-hydroxy-4-S-glutathionyl bromobenzene [cytosol] + 3-succinoylpyridine [cytosol] + 4-(methylnitrosamino)-1-(1-oxido-3-pyridinyl)-1-butanone [cytosol] + 4-(methylnitrosamino)-1-(3-pyridyl)-1-butanol glucuronide [cytosol] + 4-(methylnitrosamino)-1-(3-pyridyl-N-oxide)-1-butanol [cytosol] + 4,5-dihydro-4-hydroxy-5-S-glutathionyl-benzo[a]pyrene [cytosol] + 4-bromo-3,5-cyclohexadiene-1,2-dione [cytosol] + 6-[2,3-dihydroxy-1-(hydroxymethyl)propyl]-1,2-dihydro-7-hydroxy-9-methoxy-cyclopenta[c][1]benzopyran-3,4-dione [cytosol] + 7,8-dihydro-7-hydroxy-8-S-glutathionyl-benzo[a]pyrene [cytosol] + 7-hydroxymethyl-12-methylbenz[a]anthracene sulfate [cytosol] + 9-hydroxybenzo[a]pyrene-4,5-oxide [cytosol] + aflatoxin B1-endo-8,9-epoxide [cytosol] + aflatoxin B1-exo-8,9-epoxide-GSH [cytosol] + aflatoxin M1-8,9-epoxide [cytosol] + aflatoxin Q1 [cytosol] + benzo[a]pyrene-7,8-dihydrodiol-9,10-oxide [cytosol] + dichloroacetate [cytosol] + gamma-hydroxy-3-pyridinebutanoate [cytosol] + 2 hydrobromic acid [cytosol] + hydrochloride [cytosol] + nitrogen [cytosol] + NNAL-N-glucuronide [cytosol] + N-nitrosomethanamine [cytosol] + S-(1,2-dichlorovinyl)glutathione [cytosol] + S-(2,2-dichloro-1-hydroxy)ethyl glutathione [cytosol] + S-(2-hydroxyethyl)glutathione [cytosol] + trans-5,6-dihydro-5,6-dihydroxy-7,12-dimethylbenz[a]anthracene [cytosol] + trichloroethanol glucuronide [cytosol] -> xenobiotics [extracellular]. xenobiotics, no gene assigned.
- (11R)-HPETE [cytosol] + (13E)-11alpha-hydroxy-9,15-dioxoprost-13-enoate [cytosol] + (13E)-tetranor-16-carboxy-LTE4 [peroxisome] + (18R)-hydroxy-(5Z,8Z,11Z,14Z,16E)-eicosapentaenoic acid [cytosol] + 10,11-dihydro-12R-hydroxy-LTC4 [cytosol] + 10,11-dihydro-12R-hydroxy-LTC4 [mitochondria] + 10,11-dihydro-12R-hydroxy-LTC4 [peroxisome] + 10-HETE [cytosol] + 10-HETE [endoplasmic reticulum] + 10-hydroxy-octadec-(12Z)-enoate-9-beta-D-glucuronide [cytosol] + 10-hydroxy-octadec-(12Z)-enoate-9-beta-D-glucuronide [endoplasmic reticulum] + 11,12,15-THETA [cytosol] + 11,12-DHET [cytosol] + 11,12-dihydroxy-(5E,7E,9E,14Z)-eicosatetraenoate [cytosol] + 11,14,15-THETA [cytosol] + 11,15-cyclo-8,12,14-trihydroxy-(5Z,9E)-eicosadienoic acid [cytosol] + 11beta-hydroxyandrost-4-ene-3,17-dione [cytosol] + 11beta-hydroxyandrost-4-ene-3,17-dione [mitochondria] + 11beta-hydroxyandrost-4-ene-3,17-dione [endoplasmic reticulum] + 11-dehydro-thromboxane B2 [cytosol] + 11-HETE [cytosol] + 11-HpODE [cytosol] + 11-trans-LTE4 [cytosol] + 12(R)-HPETE [cytosol] + 12(S)-HHT [cytosol] + 12,20-diHETE [cytosol] + 12,20-diHETE [endoplasmic reticulum] + 12,20-dioxo-LTB4 [cytosol] + 12-epi-LTB4 [cytosol] + 12-hetre [cytosol] + 12-hydroperoxyeicosatetraenoate-glyceryl-ester [cytosol] + 12-hydroxy-13-O-D-glucuronoside-octadec-(9Z)-enoate [cytosol] + 12-hydroxy-13-O-D-glucuronoside-octadec-(9Z)-enoate [endoplasmic reticulum] + 12-hydroxy-arachidonate [endoplasmic reticulum] + 12-O-D-glucuronoside-13-hydroxyoctadec-(9Z)-enoate [cytosol] + 12-O-D-glucuronoside-13-hydroxyoctadec-(9Z)-enoate [endoplasmic reticulum] + 12-oxo-10,11-dihydro-20-COOH-LTB4 [cytosol] + 12-oxo-10,11-dihydro-20-COOH-LTB4 [endoplasmic reticulum] + 12-oxo-c-LTB3 [endoplasmic reticulum] + 12-oxoETE [cytosol] + 13(S)-HODE [cytosol] + 13,14-dihydro-15-keto-PGD2 [cytosol] + 13,14-dihydro-lipoxin A4 [cytosol] + 13-cis-retinoyl-beta-D-glucuronide [endoplasmic reticulum] + 13-HETE [cytosol] + 14,15-DHET [cytosol] + 14,15-EET [endoplasmic reticulum] + 15(S)-HEPE [cytosol] + 15(S)-HETrE [cytosol] + 15-deoxy-delta-12,14-PGD2 [cytosol] + 15-deoxy-delta-12,14-PGJ2 [cytosol] + 15-deoxy-PGD2 [cytosol] + 15-epi-lipoxin A4 [cytosol] + 15-epi-lipoxin A4 [peroxisome] + 15-epi-lipoxin A4 [endoplasmic reticulum] + 15-epi-lipoxin A5 [cytosol] + 15-epi-lipoxin A5 [peroxisome] + 15-epi-lipoxin A5 [endoplasmic reticulum] + 15-epi-lipoxin B4 [cytosol] + 15-epi-lipoxin B4 [peroxisome] + 15-epi-lipoxin B4 [endoplasmic reticulum] + 15-epi-lipoxin B5 [cytosol] + 15-epi-lipoxin B5 [peroxisome] + 15-epi-lipoxin B5 [endoplasmic reticulum] + 15-keto-prostaglandin F2alpha [cytosol] + 15-oxo-prostaglandin E2-glyceryl ester [cytosol] + 16(R)-HETE [cytosol] + 16,18-oxo-18-CoA-dinor-LTE4 [peroxisome] + 17-HETE [cytosol] + 18-COOH-LTB4 [mitochondria] + 18-COOH-LTE4 [peroxisome] + 18-HETE [cytosol] + 18-hydroxy-arachidonate [endoplasmic reticulum] + 19(S)-HETE [cytosol] + 20-hydroxy-5S-HETE [cytosol] + 20-hydroxy-LTB5 [cytosol] + 20-hydroxy-LTB5 [endoplasmic reticulum] + 20-OH-hepoxilin A3 [cytosol] + 20-OH-hepoxilin A3 [endoplasmic reticulum] + 20-trihydroxy-LTB4 [cytosol] + 3(S),10(R)-OH-octadeca-6-trans-4,12-cis-trienoate [mitochondria] + 3(S),10(R)-OH-octadeca-6-trans-4,12-cis-trienoate [peroxisome] + 5(S),6(S)-epoxy-15(R)-HEPE [nucleus] + 5(S)-HEPE [peroxisome] + 5(S)-HpEPE [nucleus] + 5,12,18R-TriHEPE [cytosol] + 5,12,20-TriHETE [cytosol] + 5,12-dihydroxy-(6E)-LTB5 [cytosol] + 5,15-DiHETE [cytosol] + 5,6-DHET [cytosol] + 5,6-EET [endoplasmic reticulum] + 5,6-epoxy-(8Z)-tetradecenoic acid [cytosol] + 5-oxo-12(R)-hydroxy-eicosa-(8E,10E,14Z)-trienoyl-CoA [cytosol] + 5-oxo-12(R)-hydroxy-eicosa-(8E,10E,14Z)-trienoyl-CoA [endoplasmic reticulum] + 5-oxo-12(S)-hydroxy-eicosa-(8E,10E,14Z)-trienoyl-CoA [cytosol] + 5-oxo-12(S)-hydroxy-eicosa-(8E,10E,14Z)-trienoyl-CoA [endoplasmic reticulum] + 6,7-dihydro-12-epi-LTB4 [cytosol] + 6,7-dihydro-12-epi-LTB4 [mitochondria] + 6,7-dihydro-12-epi-LTB4 [peroxisome] + 6,7-dihydro-LTB4 [cytosol] + 6,7-dihydro-LTB4 [mitochondria] + 6,7-dihydro-LTB4 [peroxisome] + 6,7-dihydro-LTB4 [endoplasmic reticulum] + 6-oxo-prostaglandin E1 [cytosol] + 6-oxo-prostaglandin F1alpha [endoplasmic reticulum] + 6-trans-12-epi-LTB4 [cytosol] + 6-trans-12-epi-LTB4 [mitochondria] + 6-trans-12-epi-LTB4 [peroxisome] + 6-trans-LTB4 [cytosol] + 6-trans-LTB4 [mitochondria] + 6-trans-LTB4 [peroxisome] + 7-HETE [cytosol] + 8(S)-HETE [cytosol] + 8,9-DHET [cytosol] + 8,9-EET [endoplasmic reticulum] + 8,9-epoxy-(5Z)-tetradecenoic acid [cytosol] + 8-HETE [cytosol] + 9-HETE [cytosol] + hepoxilin A3-c [cytosol] + hepoxilin A3-c [peroxisome] + leukotriene D5 [cytosol] + lipoxin A4 [nucleus] + lipoxin A4 [peroxisome] + lipoxin A4 [endoplasmic reticulum] + lipoxin B4 [peroxisome] + lipoxin B4 [endoplasmic reticulum] + malonic-dialdehyde [cytosol] + N-acetyl-LTE4 [cytosol] + N-acetyl-LTE4 [nucleus] + omega-carboxy-trinor-LTB4 [mitochondria] + omega-carboxy-trinor-LTB4 [peroxisome] + prostaglandin E2 [endoplasmic reticulum] + prostaglandin E3 [nucleus] + prostaglandin H1 [endoplasmic reticulum] + prostaglandin J2 [endoplasmic reticulum] + prostaglandin-PGB2-glyceryl ester [cytosol] + prostaglandin-PGE2-1-glyceryl ester [cytosol] + prostaglandin-PGE2-3-glyceryl ester [cytosol] + S-(11-hydroxy-9-deoxy-delta12-PGD2)-glutathione [cytosol] + S-(11-OH-9-deoxy-delta9,12-PGD2)-glutathione [cytosol] + S-(PGA1)-glutathione [cytosol] + S-(PGA2)-glutathione [cytosol] + S-(PGJ2)-glutathione [cytosol] + trioxilin A3 [cytosol] + trioxilin A3 [peroxisome] + trioxilin A3 [endoplasmic reticulum] + trioxilin B3 [cytosol] -> arachidonate derivatives [extracellular]. arachidonates, no gene assigned.
- 16alpha-hydroxyestrone [cytosol] + 16alpha-hydroxyestrone [endoplasmic reticulum] + 19-hydroxytestosterone [endoplasmic reticulum] + 21-hydroxyallopregnanolone [cytosol] + 27alpha-hydroxy-7-dehydrocholesterol [cytosol] + 2-hydroxy-17beta-estradiol-1-S-glutathione [cytosol] + 2-hydroxy-17beta-estradiol-1-S-glutathione [mitochondria] + 2-hydroxy-17beta-estradiol-1-S-glutathione [peroxisome] + 2-hydroxy-17beta-estradiol-1-S-glutathione [endoplasmic reticulum] + 2-hydroxy-17beta-estradiol-4-S-glutathione [cytosol] + 2-hydroxy-17beta-estradiol-4-S-glutathione [mitochondria] + 2-hydroxy-17beta-estradiol-4-S-glutathione [peroxisome] + 2-hydroxy-17beta-estradiol-4-S-glutathione [endoplasmic reticulum] + 2-hydroxy-3-methoxy-17beta-estradiol [cytosol] + 2-hydroxy-3-methoxyestrone [cytosol] + 2-hydroxyestradiol-17beta [lysosome] + 2-hydroxyestradiol-17beta [endoplasmic reticulum] + 2-hydroxyestrone-1-S-glutathione [cytosol] + 2-hydroxyestrone-1-S-glutathione [mitochondria] + 2-hydroxyestrone-1-S-glutathione [peroxisome] + 2-hydroxyestrone-1-S-glutathione [endoplasmic reticulum] + 2-hydroxyestrone-4-S-glutathione [cytosol] + 2-hydroxyestrone-4-S-glutathione [mitochondria] + 2-hydroxyestrone-4-S-glutathione [peroxisome] + 2-hydroxyestrone-4-S-glutathione [endoplasmic reticulum] + 2-methoxyestradiol-17beta [cytosol] + 2-methoxyestrone [cytosol] + 2-methoxyestrone [endoplasmic reticulum] + 3alpha,7alpha,12alpha,25-tetrahydroxy-5beta-cholestane-24-one [endoplasmic reticulum] + 3alpha-hydroxy-5alpha-pregnan-20-one [cytosol] + 3-monoiodo-L-thyronine [endoplasmic reticulum] + 3-O-methyldopa [cytosol] + 4-(2-amino-3-hydroxyphenyl)-4-oxobutanoic acid-O-glucoside [cytosol] + 4-(methylnitrosamino)-1-(1-oxido-3-pyridinyl)-1-butanone [cytosol] + 4,6,7-trihydroxy-1,2,3,4-tetrahydroisoquinoline [cytosol] + 4,6-dihydroxyquinoline [cytosol] + 4,8-dihydroxyquinoline [cytosol] + 4-hydroxy-17beta-estradiol-2-S-glutathione [cytosol] + 4-hydroxy-17beta-estradiol-2-S-glutathione [mitochondria] + 4-hydroxy-17beta-estradiol-2-S-glutathione [peroxisome] + 4-hydroxy-17beta-estradiol-2-S-glutathione [endoplasmic reticulum] + 4-hydroxy-2-nonenal [cytosol] + 4-hydroxyestrone-2-S-glutathione [cytosol] + 4-hydroxyestrone-2-S-glutathione [mitochondria] + 4-hydroxyestrone-2-S-glutathione [peroxisome] + 4-hydroxyestrone-2-S-glutathione [endoplasmic reticulum] + 4-methoxy-17beta-estradiol [cytosol] + 4-methoxyestrone [cytosol] + estrone-2,3-semiquinone [endoplasmic reticulum] + estrone-3,4-semiquinone [endoplasmic reticulum] + methaneselenol [cytosol] -> steroids [extracellular]. steroids, no gene assigned.
- 0.505626 alanine [cytosol] + 0.35926 arginine [cytosol] + 0.279425 asparagine [cytosol] + 0.352607 aspartate [cytosol] + 20.7045 ATP [cytosol] + 0.020401 cholesterol [cytosol] + 0.011658 CL pool [cytosol] + 0.039036 CTP [cytosol] + 0.046571 cysteine [cytosol] + 0.013183 dATP [nucleus] + 0.009442 dCTP [nucleus] + 0.009898 dGTP [nucleus] + 0.013091 dTTP [nucleus] + 0.275194 glucose-6-phosphate [cytosol] + 0.385872 glutamate [cytosol] + 0.325996 glutamine [cytosol] + 0.538891 glycine [cytosol] + 0.036117 GTP [cytosol] + 20.6508 H2O [cytosol] + 0.126406 histidine [cytosol] + 0.286078 isoleucine [cytosol] + 0.545544 leucine [cytosol] + 0.592114 lysine [cytosol] + 0.153018 methionine [cytosol] + 0.154463 PC-LD pool [cytosol] + 0.055374 PE-LD pool [cytosol] + 0.259466 phenylalanine [cytosol] + 0.023315 PI pool [cytosol] + 0.412484 proline [cytosol] + 0.005829 PS-LD pool [cytosol] + 0.392525 serine [cytosol] + 0.017486 SM pool [cytosol] + 0.31269 threonine [cytosol] + 0.013306 tryptophan [cytosol] + 0.159671 tyrosine [cytosol] + 0.053446 UTP [cytosol] + 0.352607 valine [cytosol] + 0.002914 PG-CL pool [cytosol] -> 20.6508 ADP [cytosol] + 20.6508 H+ [cytosol] + 20.6508 Pi [cytosol] + biomass [cytosol]. Generic Human Biomass Reaction, no gene assigned. Closed in the default model.
- 0.50563 alanine + 0.35926 arginine + 0.27942 asparagine + 0.35261 aspartate + 20.7045 ATP + 0.020401 cholesterol + 0.011658 CL pool + 0.039036 CTP + 0.046571 cysteine + 0.27519 glucose-6-phosphate + 0.38587 glutamate + 0.326 glutamine + 0.53889 glycine + 0.036117 GTP + 20.6508 H2O + 0.12641 histidine + 0.28608 isoleucine + 0.54554 leucine + 0.59211 lysine + 0.15302 methionine + 0.15446 PC-LD pool + 0.055374 PE-LD pool + 0.25947 phenylalanine + 0.023315 PI pool + 0.41248 proline + 0.005829 PS-LD pool + 0.39253 serine + 0.017486 SM pool + 0.31269 threonine + 0.013306 tryptophan + 0.15967 tyrosine + 0.053446 UTP + 0.35261 valine + 0.002914 PG-CL pool -> 20.6508 ADP + 20.6508 H+ + 20.6508 Pi + biomass in the cytosol. Biomass maintenance reaction without replication precursors, no gene assigned. Closed in the default model.
- 20.7045 ATP + 0.020401 cholesterol + 0.011658 CL pool + 0.27519 glucose-6-phosphate + 20.6508 H2O + 0.15446 PC-LD pool + 0.055374 PE-LD pool + 0.023315 PI pool + 0.005829 PS-LD pool + 0.017486 SM pool + 0.002914 PG-CL pool -> 20.6508 ADP + 20.6508 H+ + 20.6508 Pi + biomass in the cytosol. Biomass maintenance reaction without replication, transcription, and translation precursors, no gene assigned. Closed in the default model.
- 0.0721 glycyl-tRNA(gly) + 0.0801 L-alanyl-tRNA(ala) + 0.0512 L-arginyl-tRNA(arg) + 0.0375 L-asparaginyl-tRNA(asn) + 0.0556 L-aspartyl-tRNA(asp) + 0.0183 L-cysteinyl-tRNA(cys) + 0.0428 L-glutaminyl-tRNA(gln) + 0.0783 L-glutamyl-tRNA(glu) + 0.0228 L-histidyl-tRNA(his) + 0.0442 L-isoleucyl-tRNA(ile) + 0.0911 L-leucyl-tRNA(leu) + 0.0719 L-lysyl-tRNA(lys) + 0.0222 L-methionyl-tRNA(met) + 0.0368 L-phenylalanyl-tRNA(phe) + 0.051 L-prolyl-tRNA(pro) + 0.0661 L-seryl-tRNA(ser) + 0.0535 L-threonyl-tRNA(thr) + 0.0098 L-tryptophanyl-tRNA(trp) + 0.0281 L-tyrosyl-tRNA(tyr) + 0.0667 L-valyl-tRNA(val) -> 0.0801 tRNA(ala) + 0.0512 tRNA(arg) + 0.0375 tRNA(asn) + 0.0556 tRNA(asp) + 0.0183 tRNA(cys) + 0.0428 tRNA(gln) + 0.0783 tRNA(glu) + 0.0721 tRNA(gly) + 0.0228 tRNA(his) + 0.0442 tRNA(ile) + 0.0911 tRNA(leu) + 0.0719 tRNA(lys) + 0.0222 tRNA(met) + 0.0368 tRNA(phe) + 0.051 tRNA(pro) + 0.0661 tRNA(ser) + 0.0535 tRNA(thr) + 0.0098 tRNA(trp) + 0.0281 tRNA(tyr) + 0.0667 tRNA(val) + protein pool biomass in the cytosol. Protein pool for biomass reaction, no gene assigned.
- 45 ATP [cytosol] + 0.0267 DNA [nucleus] + 45 H2O [cytosol] + 0.1124 RNA [cytosol] + 0.4062 glycogen [cytosol] + 0.0012 cofactor pool biomass [cytosol] + 5.3375 protein pool biomass [cytosol] + 0.2212 lipid pool biomass [cytosol] + 0.4835 metabolite pool biomass [cytosol] -> 45 H+ [cytosol] + 45 Pi [cytosol] + biomass [cytosol]. Generic human cell biomass reaction, no gene assigned.
- 0.1155 cholesterol + 0.0115 cholesterol-ester pool + 0.0205 CL pool + 0.5029 PC-LD pool + 0.1905 PE-LD pool + 0.0692 PI pool + 0.019 PS-LD pool + 0.0613 SM pool + 0.0096 PG-CL pool -> lipid pool biomass in the cytosol. Lipid pool for biomass reaction, no gene assigned.
- 0.0043 (S)-dihydroorotate + 0.0014 2,3-bisphospho-D-glycerate + 0.0022 3-phospho-D-glycerate + 0.0025 3-phosphoserine + 0.0002 acetyl-CoA + 0.0033 ADP + 0.0046 AKG + 0.0404 alanine + 0.0002 AMP + 0.0015 arginine + 0.0012 asparagine + 0.0865 aspartate + 0.0271 ATP + 0.0034 citrate + 0.0234 CoA + 0.0052 CTP + 0.0005 cysteine + 0.0001 dAMP + 0.0002 dCMP + 0.0094 DHAP + 0.0088 fructose-1,6-bisphosphate + 0.0006 fructose-6-phosphate + 0.0028 fumarate + 0.0008 GAP + 0.0002 GDP + 0.0039 glucose-6-phosphate + 0.3694 glutamate + 0.0998 glutamine + 0.0215 glycine + 0.0001 GMP + 0.0179 GSH + 0.0001 GSSG + 0.0039 GTP + 0.0024 histidine + 0.0002 isocitrate + 0.0102 isoleucine + 0.0102 leucine + 0.0029 lysine + 0.0081 malate + 0.0037 methionine + 0.0029 NAD+ + 0.0004 NADH + 0.0002 NADP+ + 0.0004 NADPH + 0.0049 phenylalanine + 0.0102 phenylpyruvate + 0.0071 proline + 0.034 pyruvate + 0.0002 ribose-5-phosphate + 0.0282 serine + 0.0388 threonine + 0.001 tryptophan + 0.0054 tyrosine + 0.0008 UDP + 0.0088 UDP-glucose + 0.0006 UDP-glucuronate + 0.052 UDP-N-acetylglucosamine + 0.0102 UTP + 0.0088 valine -> metabolite pool biomass in the cytosol. Small metabolite pool for biomass reaction, no gene assigned.
- 0.0345 11-cis-retinol [cytosol] + 0.0172 18-hydroxy-all-trans-retinoate [cytosol] + 0.0172 18-hydroxy-all-trans-retinoate [endoplasmic reticulum] + 0.0172 24-oxo-1alpha,23,25-trihydroxyvitamin D3 [cytosol] + 0.0172 24-oxo-1alpha,23,25-trihydroxyvitamin D3 [mitochondria] + 0.0172 25-hydroxyvitamin D3-26,23-lactone [cytosol] + 0.0172 25-hydroxyvitamin D3-26,23-lactone [mitochondria] + 0.0345 3-carboxy-alpha-chromanol [cytosol] + 0.0172 4-hydroxyvitamin A1 [cytosol] + 0.0172 4-hydroxyvitamin A1 [endoplasmic reticulum] + 0.0172 4-OH-13-cis-retinal [cytosol] + 0.0172 4-OH-13-cis-retinal [endoplasmic reticulum] + 0.0172 4-OH-retinal [cytosol] + 0.0172 4-OH-retinal [endoplasmic reticulum] + 0.0345 4-oxo-13-cis-retinoate [endoplasmic reticulum] + 0.0172 4-oxo-9-cis-retinal [cytosol] + 0.0172 4-oxo-9-cis-retinal [endoplasmic reticulum] + 0.0172 4-oxo-9-cis-retinoyl-beta-glucuronide [cytosol] + 0.0172 4-oxo-9-cis-retinoyl-beta-glucuronide [endoplasmic reticulum] + 0.0172 4-oxo-all-trans-retinoate [cytosol] + 0.0172 4-oxo-all-trans-retinoate [endoplasmic reticulum] + 0.0345 4-oxoretinol [cytosol] + 0.0345 5,8-epoxy-13-cis-retinoate [cytosol] + 0.0345 9-cis-retinol [cytosol] + 0.0345 biotin [cytosol] + 0.0345 cobamide-coenzyme [mitochondria] + 0.0345 FADH2 [cytosol] + 0.0345 gamma-CEHC-glucuronide [cytosol] + 0.0345 heme [mitochondria] + 0.0345 L-carnitine [cytosol] + 0.0345 lipoic acid [cytosol] + 0.0345 N-retinylidene-N-retinylethanolamine [cytosol] + 0.0345 pyridoxal-phosphate [cytosol] + 0.0345 riboflavin [cytosol] + 0.0345 tetrahydrobiopterin [cytosol] + 0.0345 THF [cytosol] + 0.0345 thiamin-PP [cytosol] + 0.0345 ubiquinol [mitochondria] -> cofactor pool biomass [cytosol]. Cofactors and vitamins pool for biomass reaction, no gene assigned.

Subsystem: Artificial reactions